Organism: Streptomyces melanosporofaciens. Proteins placed by automatic annotation (unreviewed entries).

Sub-pathway: phenylpyruvate from prephenate
Step 1 of 1: prephenate dehydratase (EC 4.2.1.51). Genes: SAMN04490356_3343 (A0A1H4QQW8)
  prephenate + H(+) = 3-phenylpyruvate + CO2 + H2O [RHEA:21648]

Pathway: L-phenylalanine biosynthesis (amino-acid biosynthesis) in Streptomyces melanosporofaciens.
